# Rfx7
Organism: Rattus norvegicus (translated from human by orthology)
Evidence: text mining, prediction, high-throughput screens or automatic expansion of pathway diagrams; not curated as such by hand
Identifier: E9PT49

Text-mined or predicted regulation:
1. Transcription factors without a cited paper, each regulates transcription of Rfx7: A0A8I5ZMQ8 [ENCODE-proximal, PAZAR, DoRothEA confidence D]; Ets1, Foxa1, Foxp1, Hnf4a, Mitf, Spi1, Tfap2c, Tp53 [PAZAR, DoRothEA confidence D]